Sulfur relay system - Fructilactobacillus hinvesii
KEGG pathway fhin04122
Organism: Fructilactobacillus hinvesii (Prokaryotes > Bacteria > Bacilli > Fructilactobacillus)
Projected from a reference pathway through KEGG orthologs, so not all of it need apply to this organism.
Class: Genetic Information Processing > Folding, sorting and degradation

[Interactions and regulation (reference wiring, genes placed by orthology)]
* M3M39_03870 [iscS]/M3M39_06160 [iscS] activates thiI.

[Genes]
* M3M39_03870: cysteine desulfurase [K04487; EC 2.8.1.7]
* M3M39_06160: cysteine desulfurase [K04487; EC 2.8.1.7]
* mnmA (M3M39_03880): tRNA 2-thiouridine(34) synthase MnmA [K00566; EC 2.8.1.13]
* thiI (M3M39_06155): tRNA 4-thiouridine(8) synthase ThiI [K03151; EC 2.8.1.4]
